Transport reactions in Rattus norvegicus (part 14 of 23)
Subsystem of Rat-GEM, a genome-scale metabolic model of Rattus norvegicus, version 2.1.0. It holds 4013 reactions and 532 genes.

2070. transport of 13-carboxy-gamma-tocotrienol (cytosol to mitochondria) (MAR06446)
   13-carboxy-gamma-tocotrienol [cytosol] -> 13-carboxy-gamma-tocotrienol [mitochondria]

2071. transport of gamma-carboxyethyl-hydroxychroman (cytosol to mitochondria) (MAR06454)
   gamma-carboxyethyl-hydroxychroman [mitochondria] -> gamma-carboxyethyl-hydroxychroman [cytosol]

2072. transport of 5-carboxy-gamma-chromanol (cytosol to mitochondria) (MAR06455)
   5-carboxy-gamma-chromanol [mitochondria] + H+ [mitochondria] -> 5-carboxy-gamma-chromanol [cytosol] + H+ [cytosol]

2073. transport of gamma-tocopherol (cytosol to extracellular) (MAR06462)
   gamma-tocopherol [cytosol] <-> gamma-tocopherol [extracellular]

2074. transport of gamma-tocopherol (cytosol to endoplasmic reticulum) (MAR06463)
   gamma-tocopherol [cytosol] <-> gamma-tocopherol [endoplasmic reticulum]

2075. transport of 13-carboxy-gamma-tocopherol (cytosol to endoplasmic reticulum) (MAR06468)
   13-carboxy-gamma-tocopherol [cytosol] <-> 13-carboxy-gamma-tocopherol [endoplasmic reticulum]

2076. transport of 13-carboxy-gamma-tocopherol (cytosol to mitochondria) (MAR06469)
   13-carboxy-gamma-tocopherol [cytosol] -> 13-carboxy-gamma-tocopherol [mitochondria]

2077. transport of alpha-tocopherol (cytosol to extracellular) (MAR06474)
   alpha-tocopherol [cytosol] <-> alpha-tocopherol [extracellular]
   Genes: Npc1l1 or Scarb1

2078. transport of alpha-tocopherol (cytosol to endoplasmic reticulum) (MAR06475)
   alpha-tocopherol [cytosol] <-> alpha-tocopherol [endoplasmic reticulum]

2079. transport of 13-carboxy-alpha-tocopherol (cytosol to endoplasmic reticulum) (MAR06480)
   13-carboxy-alpha-tocopherol [endoplasmic reticulum] -> 13-carboxy-alpha-tocopherol [cytosol]

2080. transport of 13-carboxy-alpha-tocopherol (cytosol to mitochondria) (MAR06481)
   13-carboxy-alpha-tocopherol [cytosol] -> 13-carboxy-alpha-tocopherol [mitochondria]

2081. transport of FAD (cytosol to extracellular) (MAR06512)
   FAD [cytosol] <-> FAD [extracellular]
   Genes: Mtrex or Phpt1 or Mtmr2 or Plpp3
   Evidence: PMID 14977409, 17466261

2082. transport of FAD and FADH2 (cytosol to mitochondria) (MAR06513)
   FAD [mitochondria] + FADH2 [cytosol] <-> FAD [cytosol] + FADH2 [mitochondria]

2083. transport of hydrogen-cyanide (cytosol to extracellular) (MAR06516)
   hydrogen-cyanide [cytosol] <-> hydrogen-cyanide [extracellular]

2084. transport of hydrogen-cyanide (cytosol to mitochondria) (MAR06517)
   hydrogen-cyanide [cytosol] <-> hydrogen-cyanide [mitochondria]

2085. transport of PI pool (cytosol to Golgi apparatus) (MAR06577)
   PI pool [cytosol] <-> PI pool [Golgi apparatus]

2086. transport of ATP (cytosol to Golgi apparatus) (MAR06578)
   ATP [cytosol] <-> ATP [Golgi apparatus]
   Genes: Arcn1 or Cope or Copg2 or Copg1

2087. Transport of Nervonylcoa into Peroxisomes (MAR06597)
   (15Z)-tetracosenoyl-CoA [cytosol] + ATP [cytosol] + H2O [cytosol] -> (15Z)-tetracosenoyl-CoA [peroxisome] + ADP [cytosol] + H+ [cytosol] + Pi [cytosol]
   Genes: Abcd1 and Abcd2
   Evidence: PMID 18854420

2088. transport of thioredoxin (cytosol to nucleus) (MAR06617)
   thioredoxin [cytosol] <-> thioredoxin [nucleus]

2089. transport of thioredoxin (cytosol to mitochondria) (MAR06618)
   H+ [inner mitochondria] + thioredoxin [cytosol] -> H+ [mitochondria] + thioredoxin [mitochondria]

2090. transport of oxidized thioredoxin (cytosol to nucleus) (MAR06619)
   oxidized thioredoxin [cytosol] <-> oxidized thioredoxin [nucleus]

2091. transport of oxidized thioredoxin (cytosol to mitochondria) (MAR06620)
   H+ [inner mitochondria] + oxidized thioredoxin [cytosol] -> H+ [mitochondria] + oxidized thioredoxin [mitochondria]

2092. transport of retinol (cytosol to extracellular) (MAR06628)
   retinol [extracellular] -> retinol [cytosol]
   Genes: (Rbp1 and Stra6 and Rbp4) or (Rbp2 and Stra6 and Rbp4)

2093. transport of retinol (cytosol to endoplasmic reticulum) (MAR06629)
   retinol [cytosol] <-> retinol [endoplasmic reticulum]

2094. Transport of Phytanoylcoa from Cytosol to Peroxisomes (MAR06779)
   ATP [cytosol] + 2 H2O [cytosol] + 3(S)-phytanoyl-CoA [cytosol] -> ADP [cytosol] + CoA [cytosol] + 2 H+ [cytosol] + Pi [cytosol] + (3S)-phytanic acid [peroxisome]
   Genes: Abcd3
   Evidence: PMID 24333844, 33500543

2095. Transport of Stearidonylcoa into Peroxisomes (MAR06816)
   (6Z,9Z,12Z,15Z)-octadecatetraenoyl-CoA [cytosol] + ATP [cytosol] + H2O [cytosol] -> (6Z,9Z,12Z,15Z)-octadecatetraenoyl-CoA [peroxisome] + ADP [cytosol] + H+ [cytosol] + Pi [cytosol]
   Genes: Abcd1
   Evidence: PMID 17039367

2096. Transport of Alanylalanine by the Apical Pept1 Amino Acid Transporters (MAR06862)
   H+ [extracellular] + D-alanyl-D-alanine [extracellular] -> H+ [cytosol] + D-alanyl-D-alanine [cytosol]
   Genes: Slc15a1
   Evidence: PMID 7858848, 14965252, 14977407, 10330047

2097. Transport of L-Carnosine by the Apical Pept1 Amino Acid Transporters (MAR06871)
   carnosine [extracellular] + H+ [extracellular] -> carnosine [cytosol] + H+ [cytosol]
   Genes: Slc15a1
   Evidence: PMID 7858848, 14965252, 14977407, 10330047

2098. Transport of Carnosine (MAR09821)
   carnosine [extracellular] <-> carnosine [cytosol]

2099. Transport of L-Carnosine by Hpt3 Or Hpt4 Peptide Transporter (MAR06872)
   carnosine [lysosome] -> carnosine [cytosol]
   Genes: Slc15a3 or Slc15a4
   Evidence: PMID 16289537, 12905028, 17681807

2100. transport of 4-hydroxybenzoate (cytosol to mitochondria) (MAR06890)
   4-hydroxybenzoate [cytosol] <-> 4-hydroxybenzoate [mitochondria]

2101. Transport of Glycyl-Glycine by the Apical Pept1 Amino Acid Transporters (MAR06899)
   Glycyl-Glycine [extracellular] -> Glycyl-Glycine [cytosol]
   Genes: Slc15a1
   Evidence: PMID 7858848, 14965252, 14977407, 10330047

2102. Transport of Glycylphenylalanine by the Apical Pept1 Amino Acid Transporters (MAR06900)
   H+ [extracellular] + Glycyl-Phenylalanine [extracellular] -> H+ [cytosol] + Glycyl-Phenylalanine [cytosol]
   Genes: Slc15a1
   Evidence: PMID 7858848, 14965252, 14977407, 10330047

2103. transport of all-trans-decaprenyl-diphosphate (cytosol to mitochondria) (MAR06902)
   all-trans-decaprenyl-diphosphate [cytosol] <-> all-trans-decaprenyl-diphosphate [mitochondria]

2104. Transport of Glycylsarcosine by the Apical Pept1 Amino Acid Transporters (MAR06917)
   H+ [extracellular] + Glycylsarcosine [extracellular] -> H+ [cytosol] + Glycylsarcosine [cytosol]
   Genes: Slc15a1
   Evidence: PMID 7858848, 14965252, 14977407, 10330047

2105. transport of spermidine (cytosol to peroxisome) (MAR06937)
   spermidine [cytosol] <-> spermidine [peroxisome]
   Genes: Pxmp2
   Evidence: PMID 19352492
   Note: PXMP2 forms a non-selective pore in the peroxisomal membrane; Pxmp2-/- mice keep part of this permeability (PMID:19352492)

2106. Transport of L-Histidine by Hpt3 Or Hpt4 Peptide Transporters (MAR07101)
   H+ [lysosome] + histidine [lysosome] -> H+ [cytosol] + histidine [cytosol]
   Genes: Slc15a3 or Slc15a4
   Evidence: PMID 16289537, 12905028, 17681807

2107. Transport of 5-HPETE into the Enterocytes (MAR07107)
   2 5(S)-HPETE [cytosol] <-> 2 5(S)-HPETE [endoplasmic reticulum]
   Genes: Fabp1
   Evidence: PMID 9555061, 18511927, 9054409, 9082452, 19019918
   Note: https://doi.org/doi:10.7282/T3VX0GPX

2108. transport of benzo[a]pyrene (cytosol to extracellular) (MAR07109)
   benzo[a]pyrene [extracellular] -> benzo[a]pyrene [cytosol]

2109. transport of naphthalene (cytosol to extracellular) (MAR07111)
   naphthalene [extracellular] -> naphthalene [cytosol]

2110. transport of aflatoxin B1 (cytosol to extracellular) (MAR07113)
   aflatoxin B1 [extracellular] -> aflatoxin B1 [cytosol]

2111. transport of trichloroethene (cytosol to extracellular) (MAR07115)
   trichloroethene [extracellular] -> trichloroethene [cytosol]

2112. transport of bromobenzene (cytosol to extracellular) (MAR07117)
   bromobenzene [extracellular] -> bromobenzene [cytosol]

2113. transport of 7,12-dimethylbenz[a]anthracene (cytosol to extracellular) (MAR07119)
   7,12-dimethylbenz[a]anthracene [extracellular] -> 7,12-dimethylbenz[a]anthracene [cytosol]

2114. transport of 4-(n-nitrosomethylamino)-1-(3-pyridyl)... (cytosol to extracellular) (MAR07121)
   4-(n-nitrosomethylamino)-1-(3-pyridyl)-1-butanone [extracellular] -> 4-(n-nitrosomethylamino)-1-(3-pyridyl)-1-butanone [cytosol]

2115. transport of 1-nitronaphthalene (cytosol to extracellular) (MAR07123)
   1-nitronaphthalene [extracellular] -> 1-nitronaphthalene [cytosol]

2116. transport of 1,1-dichloroethylene (cytosol to extracellular) (MAR07125)
   1,1-dichloroethylene [extracellular] -> 1,1-dichloroethylene [cytosol]

2117. transport of 1,2-dibromoethane (cytosol to extracellular) (MAR07127)
   1,2-dibromoethane [extracellular] -> 1,2-dibromoethane [cytosol]

2118. Transport of Leucylglycine by the Apical Pept1 Amino Acid Transporters (MAR07148)
   H+ [extracellular] + Leucyl-Glycine [extracellular] -> H+ [cytosol] + Leucyl-Glycine [cytosol]
   Genes: Slc15a1
   Evidence: PMID 7858848, 14965252, 14977407, 10330047

2119. transport of G00032 (extracellular to Golgi apparatus) (MAR07182)
   G00032 [Golgi apparatus] -> G00032 [extracellular]

2120. transport of [protein]-L-serine (cytosol to lysosome) (MAR07199)
   [protein]-L-serine [cytosol] <-> [protein]-L-serine [lysosome]

2121. transport of [protein]-L-serine (lysosome to endoplasmic reticulum) (MAR07198)
   [protein]-L-serine [lysosome] <-> [protein]-L-serine [endoplasmic reticulum]

2122. transport of [protein]-L-serine (Golgi apparatus to lysosome) (MAR07432)
   [protein]-L-serine [Golgi apparatus] <-> [protein]-L-serine [lysosome]

2123. transport of Xyl-L-Ser-[protein] (Golgi apparatus to endoplasmic reticulum) (MAR07201)
   Xyl-L-Ser-[protein] [endoplasmic reticulum] -> Xyl-L-Ser-[protein] [Golgi apparatus]

2124. transport of heparan sulfate proteoglycan (extracellular to Golgi apparatus) (MAR07223)
   heparan sulfate proteoglycan [Golgi apparatus] -> heparan sulfate proteoglycan [extracellular]

2125. transport of heparan sulfate proteoglycan (extracellular to lysosome) (MAR07224)
   heparan sulfate proteoglycan [extracellular] -> heparan sulfate proteoglycan [lysosome]

2126. transport of D-xylose (cytosol to lysosome) (MAR07252)
   D-xylose [lysosome] -> D-xylose [cytosol]

2127. transport of D-xylose (cytosol to extracellular) (MAR08867)
   D-xylose [cytosol] <-> D-xylose [extracellular]
   Genes: Slc2a3

2128. transport of xylitol (cytosol to extracellular) (MAR07253)
   xylitol [cytosol] <-> xylitol [extracellular]

2129. transport of dolichyl-phosphate (cytosol to endoplasmic reticulum) (MAR07257)
   dolichyl-phosphate [endoplasmic reticulum] -> dolichyl-phosphate [cytosol]

2130. transport of dolichyl-phosphate-D-mannose (cytosol to endoplasmic reticulum) (MAR07272)
   dolichyl-phosphate-D-mannose [cytosol] -> dolichyl-phosphate-D-mannose [endoplasmic reticulum]

2131. transport of G00006 (cytosol to endoplasmic reticulum) (MAR07273)
   G00006 [cytosol] -> G00006 [endoplasmic reticulum]

2132. transport of [protein]-L-asparagine (cytosol to lysosome) (MAR07283)
   [protein]-L-asparagine [cytosol] <-> [protein]-L-asparagine [lysosome]

2133. transport of [protein]-L-asparagine (lysosome to endoplasmic reticulum) (MAR07284)
   [protein]-L-asparagine [lysosome] <-> [protein]-L-asparagine [endoplasmic reticulum]

2134. transport of glucosyl-(alpha-D-mannosyl)6... (Golgi apparatus to endoplasmic reticulum) (MAR07294)
   glucosyl-(alpha-D-mannosyl)6-beta-D-mannosyl-diacetylchitobiosyl-L-asparagine (protein) [endoplasmic reticulum] -> glucosyl-(alpha-D-mannosyl)6-beta-D-mannosyl-diacetylchitobiosyl-L-asparagine (protein) [Golgi apparatus]

2135. transport of (alpha-D-Glucosyl)3-(alpha-D... (Golgi apparatus to endoplasmic reticulum) (MAR07295)
   (alpha-D-Glucosyl)3-(alpha-D-mannosyl)8-beta-D-mannosyl-diacetylchitobiosyl-L-asparagine (protein) [endoplasmic reticulum] -> (alpha-D-Glucosyl)3-(alpha-D-mannosyl)8-beta-D-mannosyl-diacetylchitobiosyl-L-asparagine (protein) [Golgi apparatus]

2136. transport of (alpha-D-Glucosyl)2-(alpha-D... (Golgi apparatus to endoplasmic reticulum) (MAR07296)
   (alpha-D-Glucosyl)2-(alpha-D-mannosyl)8-beta-D-mannosyl-diacetylchitobiosyl-L-asparagine (protein) [endoplasmic reticulum] -> (alpha-D-Glucosyl)2-(alpha-D-mannosyl)8-beta-D-mannosyl-diacetylchitobiosyl-L-asparagine (protein) [Golgi apparatus]

2137. transport of (alpha-D-Glucosyl)-(alpha-D... (Golgi apparatus to endoplasmic reticulum) (MAR07297)
   (alpha-D-Glucosyl)-(alpha-D-mannosyl)8-beta-D-mannosyl-diacetylchitobiosyl-L-asparagine (protein) [endoplasmic reticulum] -> (alpha-D-Glucosyl)-(alpha-D-mannosyl)8-beta-D-mannosyl-diacetylchitobiosyl-L-asparagine (protein) [Golgi apparatus]

2138. transport of glucosyl-(alpha-D-mannosyl)7... (Golgi apparatus to endoplasmic reticulum) (MAR07298)
   glucosyl-(alpha-D-mannosyl)7-beta-D-mannosyl-diacetylchitobiosyl-L-asparagine, isoform B (protein) [endoplasmic reticulum] -> glucosyl-(alpha-D-mannosyl)7-beta-D-mannosyl-diacetylchitobiosyl-L-asparagine, isoform B (protein) [Golgi apparatus]

2139. transport of glucosyl-(alpha-D-mannosyl)7... (Golgi apparatus to endoplasmic reticulum) (MAR07299)
   glucosyl-(alpha-D-mannosyl)7-beta-D-mannosyl-diacetylchitobiosyl-L-asparagine, isoform C (protein) [endoplasmic reticulum] -> glucosyl-(alpha-D-mannosyl)7-beta-D-mannosyl-diacetylchitobiosyl-L-asparagine, isoform C (protein) [Golgi apparatus]

2140. transport of (alpha-D-mannosyl)7-beta-D... (Golgi apparatus to endoplasmic reticulum) (MAR07300)
   (alpha-D-mannosyl)7-beta-D-mannosyl-diacetylchitobiosyl-L-asparagine, isoform B (protein) [endoplasmic reticulum] -> (alpha-D-mannosyl)7-beta-D-mannosyl-diacetylchitobiosyl-L-asparagine, isoform B (protein) [Golgi apparatus]

2141. transport of (alpha-D-mannosyl)8-beta-D... (Golgi apparatus to endoplasmic reticulum) (MAR07307)
   (alpha-D-mannosyl)8-beta-D-mannosyl-diacetylchitobiosyl-L-asparagine (protein) [endoplasmic reticulum] -> (alpha-D-mannosyl)8-beta-D-mannosyl-diacetylchitobiosyl-L-asparagine (protein) [Golgi apparatus]

2142. transport of G00022 (extracellular to Golgi apparatus) (MAR07330)
   G00022 [Golgi apparatus] -> G00022 [extracellular]

2143. transport of keratan sulfate I (extracellular to Golgi apparatus) (MAR07372)
   keratan sulfate I [Golgi apparatus] -> keratan sulfate I [extracellular]

2144. transport of keratan sulfate I (extracellular to lysosome) (MAR07374)
   keratan sulfate I [extracellular] -> keratan sulfate I [lysosome]

2145. transport of mannose (cytosol to lysosome) (MAR07430)
   mannose [lysosome] -> mannose [cytosol]

2146. transport of mannose (cytosol to extracellular) (MAR04973)
   mannose [cytosol] <-> mannose [extracellular]
   Genes: Slc2a3 or Slc2a1 or Slc2a2
   Evidence: PMID 12750891

2147. transport of mannose (cytosol to extracellular) (MAR04975)
   mannose [extracellular] + Na+ [extracellular] -> mannose [cytosol] + Na+ [cytosol]
   Genes: Slc5a9

2148. transport of [protein]-L-serine (cytosol to Golgi apparatus) (MAR07431)
   [protein]-L-serine [cytosol] <-> [protein]-L-serine [Golgi apparatus]

2149. transport of UDP-N-acetylglucosamine (cytosol to Golgi apparatus) (MAR07435)
   UDP-N-acetylglucosamine [cytosol] -> UDP-N-acetylglucosamine [Golgi apparatus]

2150. transport of sialyl-Tn antigen (cytosol to Golgi apparatus) (MAR07437)
   sialyl-Tn antigen [Golgi apparatus] -> sialyl-Tn antigen [cytosol]

2151. transport of sialyl-Tn antigen (cytosol to extracellular) (MAR07184)
   sialyl-Tn antigen [cytosol] <-> sialyl-Tn antigen [extracellular]

2152. transport of keratan sulfate II (extracellular to Golgi apparatus) (MAR07453)
   keratan sulfate II (core 2-linked) [Golgi apparatus] -> keratan sulfate II (core 2-linked) [extracellular]

2153. transport of keratan sulfate II (core 2-linked) (extracellular to lysosome) (MAR07454)
   keratan sulfate II (core 2-linked) [extracellular] -> keratan sulfate II (core 2-linked) [lysosome]

2154. transport of UDP-N-acetyl-D-galactosamine (cytosol to lysosome) (MAR07470)
   UDP-N-acetyl-D-galactosamine [cytosol] <-> UDP-N-acetyl-D-galactosamine [lysosome]

2155. transport of keratan sulfate II (extracellular to Golgi apparatus) (MAR07482)
   keratan sulfate II (core 4-linked) [Golgi apparatus] -> keratan sulfate II (core 4-linked) [extracellular]

2156. transport of keratan sulfate II (core 4-linked) (extracellular to lysosome) (MAR07483)
   keratan sulfate II (core 4-linked) [extracellular] -> keratan sulfate II (core 4-linked) [lysosome]

2157. transport of chondroitin sulfate A... (extracellular to Golgi apparatus) (MAR07499)
   chondroitin sulfate A (GalNAc4S-GlcA) proteoglycan [Golgi apparatus] -> chondroitin sulfate A (GalNAc4S-GlcA) proteoglycan [extracellular]

2158. transport of chondroitin sulfate A... (extracellular to lysosome) (MAR07500)
   chondroitin sulfate A (GalNAc4S-GlcA) proteoglycan [extracellular] -> chondroitin sulfate A (GalNAc4S-GlcA) proteoglycan [lysosome]

2159. transport of chondroitin sulfate B -... (extracellular to Golgi apparatus) (MAR07511)
   chondroitin sulfate B - dermatan sulfate (IdoA2S-GalNAc4S) proteoglycan [Golgi apparatus] -> chondroitin sulfate B - dermatan sulfate (IdoA2S-GalNAc4S) proteoglycan [extracellular]

2160. transport of chondroitin sulfate B -... (extracellular to lysosome) (MAR07512)
   chondroitin sulfate B - dermatan sulfate (IdoA2S-GalNAc4S) proteoglycan [extracellular] -> chondroitin sulfate B - dermatan sulfate (IdoA2S-GalNAc4S) proteoglycan [lysosome]

2161. transport of chondroitin sulfate C... (extracellular to Golgi apparatus) (MAR07523)
   chondroitin sulfate C (GalNAc6S-GlcA) proteoglycan [Golgi apparatus] -> chondroitin sulfate C (GalNAc6S-GlcA) proteoglycan [extracellular]

2162. transport of chondroitin sulfate C... (extracellular to lysosome) (MAR07524)
   chondroitin sulfate C (GalNAc6S-GlcA) proteoglycan [extracellular] -> chondroitin sulfate C (GalNAc6S-GlcA) proteoglycan [lysosome]

2163. transport of chondroitin sulfate D... (extracellular to Golgi apparatus) (MAR07539)
   chondroitin sulfate D (GlcNAc6S-GlcA2S) proteoglycan [Golgi apparatus] -> chondroitin sulfate D (GlcNAc6S-GlcA2S) proteoglycan [extracellular]

2164. transport of chondroitin sulfate D... (extracellular to lysosome) (MAR07540)
   chondroitin sulfate D (GlcNAc6S-GlcA2S) proteoglycan [extracellular] -> chondroitin sulfate D (GlcNAc6S-GlcA2S) proteoglycan [lysosome]

2165. transport of chondroitin sulfate E... (extracellular to Golgi apparatus) (MAR07555)
   chondroitin sulfate E (GalNAc4,6diS-GlcA) proteoglycan [Golgi apparatus] -> chondroitin sulfate E (GalNAc4,6diS-GlcA) proteoglycan [extracellular]

2166. transport of chondroitin sulfate E... (extracellular to lysosome) (MAR07556)
   chondroitin sulfate E (GalNAc4,6diS-GlcA) proteoglycan [extracellular] -> chondroitin sulfate E (GalNAc4,6diS-GlcA) proteoglycan [lysosome]

2167. transport of PA6 (extracellular to Golgi apparatus) (MAR07579)
   PA6 [Golgi apparatus] -> PA6 [extracellular]

2168. transport of PA6 (extracellular to lysosome) (MAR07581)
   PA6 [extracellular] -> PA6 [lysosome]

2169. transport of n2m2nmasn (extracellular to Golgi apparatus) (MAR07583)
   n2m2nmasn [Golgi apparatus] <-> n2m2nmasn [extracellular]

2170. transport of n2m2nmasn (extracellular to lysosome) (MAR07584)
   n2m2nmasn [extracellular] -> n2m2nmasn [lysosome]

2171. transport of acylglycerone-phosphate (cytosol to peroxisome) (MAR07590)
   acylglycerone-phosphate [cytosol] <-> acylglycerone-phosphate [peroxisome]

2172. transport of alkyl-glycerone-3-phosphate (cytosol to peroxisome) (MAR07596)
   alkyl-glycerone-3-phosphate [cytosol] <-> alkyl-glycerone-3-phosphate [peroxisome]

2173. transport of 2-acetyl-1-alkyl-sn-glycero-3... (cytosol to extracellular) (MAR07608)
   2-acetyl-1-alkyl-sn-glycero-3-phosphocholine [cytosol] <-> 2-acetyl-1-alkyl-sn-glycero-3-phosphocholine [extracellular]

2174. transport of 1-organyl-2-lyso-sn-glycero-3... (cytosol to extracellular) (MAR07609)
   1-organyl-2-lyso-sn-glycero-3-phosphocholine [cytosol] <-> 1-organyl-2-lyso-sn-glycero-3-phosphocholine [extracellular]

2175. transport of 5-hydroxy-L-tryptophan (cytosol to extracellular) (MAR07634)
   3 5-hydroxy-L-tryptophan [cytosol] + 2 ATP [cytosol] + 2 H2O [cytosol] -> 3 5-hydroxy-L-tryptophan [extracellular] + 2 ADP [cytosol] + 2 H+ [cytosol] + 2 Pi [cytosol]

2176. transport of adrenaline (cytosol to extracellular) (MAR07635)
   3 adrenaline [cytosol] + 2 ATP [cytosol] + 2 H2O [cytosol] -> 2 ADP [cytosol] + 3 adrenaline [extracellular] + 2 H+ [cytosol] + 2 Pi [cytosol]
   Genes: Slc18a1 or Slc18a2

2177. transport of adrenaline (cytosol to extracellular) (MAR09192)
   adrenaline [cytosol] <-> adrenaline [extracellular]
   Genes: Slc22a2 or Slc29a4 or Slc22a1

2178. transport of H+ (cytosol to mitochondria) (MAR07638)
   H+ [cytosol] -> H+ [mitochondria]
   Genes: Slc25a14 or Ucp1 or Slc25a27 or Ucp3 or Ucp2

2179. transport of 5-pp-inspP5 (cytosol to nucleus) (MAR07653)
   5-pp-inspP5 [cytosol] <-> 5-pp-inspP5 [nucleus]

2180. Efflux of Alpha-Tocopherol into the Lyphatics in Chylomicrons (MAR07658)
   alpha-tocopherol [cytosol] + ATP [cytosol] + H2O [cytosol] -> ADP [cytosol] + alpha-tocopherol [extracellular] + H+ [cytosol] + Pi [cytosol]
   Genes: Abca1
   Evidence: PMID 15213020, 17320165

2181. transport of apoC-lys (cytosol to extracellular) (MAR07660)
   apoC-lys [cytosol] <-> apoC-lys [extracellular]

2182. transport of biocytin (cytosol to nucleus) (MAR07664)
   biocytin [cytosol] <-> biocytin [nucleus]

2183. transport of 1-methylnicotinamide (cytosol to extracellular) (MAR07679)
   1-methylnicotinamide [cytosol] + ATP [cytosol] + H2O [cytosol] -> 1-methylnicotinamide [extracellular] + ADP [cytosol] + H+ [cytosol] + Pi [cytosol]

2184. transport of 1-methylnicotinamide (cytosol to extracellular) (MAR09618)
   1-methylnicotinamide [cytosol] <-> 1-methylnicotinamide [extracellular]
   Genes: Slc22a2 or Slc22a1

2185. transport of cys-gly (cytosol to extracellular) (MAR07680)
   cys-gly [extracellular] + 2 H+ [extracellular] -> cys-gly [cytosol] + 2 H+ [cytosol]
   Genes: Slc15a1 or Slc15a2

2186. transport of PNP (cytosol to extracellular) (MAR07690)
   PNP [cytosol] <-> PNP [extracellular]

2187. transport of cAMP (cytosol to extracellular) (MAR07691)
   ATP [cytosol] + cAMP [cytosol] + H2O [cytosol] -> ADP [cytosol] + cAMP [extracellular] + H+ [cytosol] + Pi [cytosol]
   Genes: Abcc5 or Abcc4

2188. transport of cGMP (cytosol to extracellular) (MAR07692)
   ATP [cytosol] + cGMP [cytosol] + H2O [cytosol] -> ADP [cytosol] + cGMP [extracellular] + H+ [cytosol] + Pi [cytosol]
   Genes: Abcc5 or Abcc4

2189. transport of CMP and CMP-N-acetylneuraminate (cytosol to Golgi apparatus) (MAR07693)
   CMP [Golgi apparatus] + CMP-N-acetylneuraminate [cytosol] <-> CMP [cytosol] + CMP-N-acetylneuraminate [Golgi apparatus]
   Genes: Slc35a1

2190. transport of H+ and K+ (cytosol to Golgi apparatus) (MAR07694)
   H+ [cytosol] + K+ [Golgi apparatus] <-> H+ [Golgi apparatus] + K+ [cytosol]
   Genes: Slc9a7

2191. transport of H+ and Na+ (cytosol to Golgi apparatus) (MAR07695)
   H+ [cytosol] + Na+ [Golgi apparatus] <-> H+ [Golgi apparatus] + Na+ [cytosol]
   Genes: Slc9a7 or Slc9a8

2192. transport of glyoxalate (cytosol to peroxisome) (MAR07707)
   glyoxalate [cytosol] <-> glyoxalate [peroxisome]
   Genes: Pxmp2
   Evidence: PMID 19352492
   Note: PXMP2 forms a non-selective pore in the peroxisomal membrane; Pxmp2-/- mice keep part of this permeability (PMID:19352492)

2193. transport of glyoxalate (cytosol to mitochondria) (MAR07708)
   glyoxalate [cytosol] <-> glyoxalate [mitochondria]

2194. transport of adenine (cytosol to lysosome) (MAR07710)
   adenine [cytosol] <-> adenine [lysosome]
   Genes: Slc29a3

2195. transport of AMP (cytosol to lysosome) (MAR07711)
   AMP [cytosol] <-> AMP [lysosome]

2196. transport of AMP (cytosol to nucleus) (MAR07712)
   AMP [cytosol] <-> AMP [nucleus]

2197. transport of CMP (cytosol to lysosome) (MAR07720)
   CMP [cytosol] <-> CMP [lysosome]

2198. transport of dTMP (cytosol to lysosome) (MAR07724)
   dTMP [cytosol] <-> dTMP [lysosome]

2199. transport of CoA (cytosol to lysosome) (MAR07730)
   CoA [cytosol] <-> CoA [lysosome]

2200. transport of dephospho-CoA (cytosol to lysosome) (MAR07732)
   dephospho-CoA [cytosol] <-> dephospho-CoA [lysosome]

2201. transport of heme (cytosol to extracellular) (MAR07735)
   heme [cytosol] <-> heme [extracellular]
   Genes: Slc46a1
   Evidence: PMID 17129779

2202. transport of PAPS (cytosol to Golgi apparatus) (MAR07740)
   PAPS [cytosol] <-> PAPS [Golgi apparatus]
   Genes: Slc35b2

2203. transport of GDP and H+ (cytosol to Golgi apparatus) (MAR07743)
   GDP [cytosol] + H+ [cytosol] <-> GDP [Golgi apparatus] + H+ [Golgi apparatus]
   Genes: Kpna6 or Xpo7 or Xpo6

2204. Transport of 3Aib_D into Mitochondria (MAR07751)
   D-3-amino-isobutanoate [cytosol] <-> D-3-amino-isobutanoate [mitochondria]
   Note: no transporter could be identified, so diffusion is assumed.

2205. transport of succinyl-CoA (cytosol to mitochondria) (MAR07757)
   H+ [inner mitochondria] + succinyl-CoA [cytosol] -> H+ [mitochondria] + succinyl-CoA [mitochondria]
   Genes: Dbi

2206. transport of H2O2 (cytosol to lysosome) (MAR07762)
   H2O2 [cytosol] <-> H2O2 [lysosome]
   Evidence: PMID 8386686
   Note: No peroxiporin is known in the lysosomal membrane; H2O2 reaches the lysosomal lumen without a known protein, where it drives iron-dependent (Fenton) damage (PMID:8386686).

2207. transport of H2O2 (cytosol to nucleus) (MAR07763)
   H2O2 [cytosol] <-> H2O2 [nucleus]

2208. transport of Pi (cytosol to nucleus) (MAR07764)
   Pi [cytosol] <-> Pi [nucleus]

2209. transport of SAM (cytosol to nucleus) (MAR07765)
   SAM [cytosol] <-> SAM [nucleus]

2210. transport of SAM (cytosol to endoplasmic reticulum) (MAR07766)
   SAM [cytosol] <-> SAM [endoplasmic reticulum]

2211. transport of SAH (cytosol to nucleus) (MAR07767)
   SAH [cytosol] <-> SAH [nucleus]

2212. transport of SAH (cytosol to endoplasmic reticulum) (MAR07768)
   SAH [cytosol] <-> SAH [endoplasmic reticulum]

2213. transport of SAH and SAM (cytosol to mitochondria) (MAR07769)
   SAH [cytosol] + SAM [mitochondria] <-> SAH [mitochondria] + SAM [cytosol]
   Genes: Slc25a26
   Evidence: PMID 14674884

2214. transport of NAD+ (cytosol to endoplasmic reticulum) (MAR07772)
   NAD+ [endoplasmic reticulum] -> NAD+ [cytosol]

2215. transport of NAD+ (cytosol to nucleus) (MAR07773)
   NAD+ [cytosol] <-> NAD+ [nucleus]

2216. transport of NAD+ (cytosol to extracellular) (MAR07774)
   NAD+ [cytosol] -> NAD+ [extracellular]

2217. transport of NADH (cytosol to endoplasmic reticulum) (MAR07776)
   NADH [cytosol] -> NADH [endoplasmic reticulum]

2218. transport of NADP+ (cytosol to peroxisome) (MAR07777)
   NADP+ [peroxisome] -> NADP+ [cytosol]

2219. transport of NADP+ (cytosol to endoplasmic reticulum) (MAR07778)
   NADP+ [endoplasmic reticulum] -> NADP+ [cytosol]

2220. transport of NADPH (cytosol to peroxisome) (MAR07779)
   NADPH [cytosol] -> NADPH [peroxisome]

2221. transport of NADPH (cytosol to endoplasmic reticulum) (MAR07780)
   NADPH [cytosol] -> NADPH [endoplasmic reticulum]

2222. transport of ADP (cytosol to extracellular) (MAR07781)
   ADP [cytosol] -> ADP [extracellular]

2223. transport of AMP (cytosol to endoplasmic reticulum) (MAR07784)
   AMP [cytosol] <-> AMP [endoplasmic reticulum]

2224. transport of ATP (cytosol to nucleus) (MAR07786)
   ATP [cytosol] <-> ATP [nucleus]

2225. transport of CTP (cytosol to extracellular) (MAR07787)
   CTP [cytosol] -> CTP [extracellular]

2226. transport of FADH2 (cytosol to endoplasmic reticulum) (MAR07789)
   FADH2 [cytosol] -> FADH2 [endoplasmic reticulum]

2227. transport of FAD (cytosol to endoplasmic reticulum) (MAR07791)
   FAD [endoplasmic reticulum] -> FAD [cytosol]

2228. transport of GTP (cytosol to nucleus) (MAR07792)
   GTP [cytosol] <-> GTP [nucleus]

2229. transport of H+ (cytosol to Golgi apparatus) (MAR07793)
   H+ [cytosol] <-> H+ [Golgi apparatus]

2230. transport of CO (cytosol to extracellular) (MAR07798)
   CO [cytosol] <-> CO [extracellular]

2231. Diffusion of S-Adenosyl-L-Homocysteine (MAR07805)
   SAH [mitochondria] <-> SAH [cytosol]
   Evidence: PMID 8283303

2232. Transport of Q10 (MAR07819)
   ubiquinone [extracellular] <-> ubiquinone [cytosol]

2233. Transport of dATP into Mitochondria (MAR07821)
   dATP [cytosol] -> dATP [mitochondria]
   Evidence: PMID 16816105, 17403938

2234. transport of dITP (cytosol to nucleus) (MAR07855)
   dITP [cytosol] <-> dITP [nucleus]

2235. transport of dTDP (cytosol to nucleus) (MAR07856)
   dTDP [cytosol] <-> dTDP [nucleus]

2236. transport of dTTP (cytosol to nucleus) (MAR07857)
   dTTP [cytosol] <-> dTTP [nucleus]

2237. transport of dATP (cytosol to nucleus) (MAR07861)
   dATP [cytosol] <-> dATP [nucleus]

2238. transport of dIDP (cytosol to nucleus) (MAR07877)
   dIDP [cytosol] <-> dIDP [nucleus]

2239. transport of ethanolamine (cytosol to extracellular) (MAR07896)
   ethanolamine [cytosol] <-> ethanolamine [extracellular]

2240. transport of dITP (cytosol to mitochondria) (MAR07899)
   dITP [cytosol] <-> dITP [mitochondria]

2241. transport of dITP (cytosol to extracellular) (MAR07900)
   dITP [cytosol] <-> dITP [extracellular]

2242. transport of hemoglobin (cytosol to extracellular) (MAR07901)
   hemoglobin [cytosol] <-> hemoglobin [extracellular]
   Evidence: PMID 12883891, 12856180, 11023036, 1554704, 18021224, 4553030, 793184, 8725559, 8781017, 12739169

2243. transport of selenate (cytosol to extracellular) (MAR07904)
   Na+ [extracellular] + selenate [extracellular] -> Na+ [cytosol] + selenate [cytosol]
   Genes: Slc13a1

2244. transport of ADP-ribose (cytosol to extracellular) (MAR07905)
   ADP-ribose [cytosol] <-> ADP-ribose [extracellular]
   Genes: Cd38

2245. transport of dihydroneopterin (cytosol to extracellular) (MAR07906)
   dihydroneopterin [cytosol] <-> dihydroneopterin [extracellular]

2246. transport of de-Fuc form of PA6 (extracellular to lysosome) (MAR07907)
   de-Fuc form of PA6 [extracellular] -> de-Fuc form of PA6 [lysosome]

2247. transport of 10-formyl-THF-glu(5) (cytosol to mitochondria) (MAR07914)
   10-formyl-THF-glu(5) [mitochondria] -> 10-formyl-THF-glu(5) [cytosol]

2248. transport of 10-formyl-THF-glu(5) (cytosol to lysosome) (MAR07915)
   10-formyl-THF-glu(5) [cytosol] -> 10-formyl-THF-glu(5) [lysosome]

2249. transport of 10-formyl-THF-glu(6) (cytosol to mitochondria) (MAR07917)
   10-formyl-THF-glu(6) [mitochondria] -> 10-formyl-THF-glu(6) [cytosol]

2250. transport of 10-formyl-THF-glu(6) (cytosol to lysosome) (MAR07918)
   10-formyl-THF-glu(6) [cytosol] -> 10-formyl-THF-glu(6) [lysosome]

2251. transport of 10-formyl-THF-glu(7) (cytosol to mitochondria) (MAR07923)
   10-formyl-THF-glu(7) [mitochondria] -> 10-formyl-THF-glu(7) [cytosol]

2252. transport of 10-formyl-THF-glu(7) (cytosol to lysosome) (MAR07924)
   10-formyl-THF-glu(7) [cytosol] -> 10-formyl-THF-glu(7) [lysosome]

2253. transport of 10-formyl-THF (cytosol to lysosome) (MAR07927)
   10-formyl-THF [cytosol] <-> 10-formyl-THF [lysosome]

2254. transport of 11-deoxycortisol (cytosol to endoplasmic reticulum) (MAR07929)
   11-deoxycortisol [cytosol] <-> 11-deoxycortisol [endoplasmic reticulum]

2255. transport of 11-deoxycorticosterone (cytosol to endoplasmic reticulum) (MAR07933)
   11-deoxycorticosterone [cytosol] <-> 11-deoxycorticosterone [endoplasmic reticulum]

2256. transport of estrone 3-sulfate (cytosol to extracellular) (MAR07946)
   estrone 3-sulfate [extracellular] + 2 Na+ [extracellular] -> estrone 3-sulfate [cytosol] + 2 Na+ [cytosol]
   Genes: Slc10a1 or Slc10a2

2257. transport of pregnenolone sulfate (cytosol to endoplasmic reticulum) (MAR07947)
   pregnenolone sulfate [cytosol] <-> pregnenolone sulfate [endoplasmic reticulum]

2258. transport of dehydroepiandrosterone (cytosol to endoplasmic reticulum) (MAR07953)
   dehydroepiandrosterone [cytosol] <-> dehydroepiandrosterone [endoplasmic reticulum]

2259. transport of testosterone (cytosol to endoplasmic reticulum) (MAR07956)
   testosterone [cytosol] <-> testosterone [endoplasmic reticulum]

2260. transport of 6beta-hydroxytestosterone (cytosol to endoplasmic reticulum) (MAR07960)
   6beta-hydroxytestosterone [cytosol] <-> 6beta-hydroxytestosterone [endoplasmic reticulum]

2261. transport of 6beta-hydroxytestosterone (cytosol to extracellular) (MAR07961)
   6beta-hydroxytestosterone [cytosol] <-> 6beta-hydroxytestosterone [extracellular]

2262. transport of estrone-glucuronide (cytosol to endoplasmic reticulum) (MAR07963)
   estrone-glucuronide [cytosol] <-> estrone-glucuronide [endoplasmic reticulum]

2263. transport of estrone-glucuronide (cytosol to extracellular) (MAR07964)
   ATP [cytosol] + estrone-glucuronide [cytosol] + H2O [cytosol] -> ADP [cytosol] + estrone-glucuronide [extracellular] + H+ [cytosol] + Pi [cytosol]
   Genes: Abcc3

2264. transport of androsterone-glucuronide (cytosol to endoplasmic reticulum) (MAR07966)
   androsterone-glucuronide [cytosol] <-> androsterone-glucuronide [endoplasmic reticulum]

2265. transport of androsterone-glucuronide (cytosol to extracellular) (MAR07967)
   androsterone-glucuronide [cytosol] + ATP [cytosol] + H2O [cytosol] -> ADP [cytosol] + androsterone-glucuronide [extracellular] + H+ [cytosol] + Pi [cytosol]
   Genes: Abcc1

2266. transport of estradiol-17beta (cytosol to endoplasmic reticulum) (MAR07969)
   estradiol-17beta [cytosol] <-> estradiol-17beta [endoplasmic reticulum]

2267. transport of 5alpha-dihydrotestosterone-sulfate (cytosol to extracellular) (MAR07975)
   5alpha-dihydrotestosterone-sulfate [cytosol] <-> 5alpha-dihydrotestosterone-sulfate [extracellular]

2268. transport of testosterone sulfate (cytosol to extracellular) (MAR07979)
   testosterone sulfate [cytosol] <-> testosterone sulfate [extracellular]

2269. transport of etiocholan-3alpha-ol-17-one 3-glucuronide (cytosol to endoplasmic reticulum) (MAR07981)
   etiocholan-3alpha-ol-17-one 3-glucuronide [cytosol] <-> etiocholan-3alpha-ol-17-one 3-glucuronide [endoplasmic reticulum]

2270. transport of etiocholan-3alpha-ol-17-one 3-glucuronide (cytosol to extracellular) (MAR07982)
   ATP [cytosol] + etiocholan-3alpha-ol-17-one 3-glucuronide [cytosol] + H2O [cytosol] -> ADP [cytosol] + etiocholan-3alpha-ol-17-one 3-glucuronide [extracellular] + H+ [cytosol] + Pi [cytosol]
   Genes: Abcc1

2271. transport of estriol (cytosol to endoplasmic reticulum) (MAR07983)
   estriol [cytosol] <-> estriol [endoplasmic reticulum]

2272. transport of 16-glucuronide-estriol (cytosol to endoplasmic reticulum) (MAR07985)
   16-glucuronide-estriol [cytosol] <-> 16-glucuronide-estriol [endoplasmic reticulum]

2273. transport of 16-glucuronide-estriol (cytosol to extracellular) (MAR07986)
   16-glucuronide-estriol [cytosol] + ATP [cytosol] + H2O [cytosol] -> 16-glucuronide-estriol [extracellular] + ADP [cytosol] + H+ [cytosol] + Pi [cytosol]
   Genes: Abcc1

2274. transport of 5-alpha-dihydrotestosterone (cytosol to endoplasmic reticulum) (MAR07988)
   5-alpha-dihydrotestosterone [cytosol] <-> 5-alpha-dihydrotestosterone [endoplasmic reticulum]

2275. transport of 5alpha-dihydrotestosterone-glucuronide (cytosol to endoplasmic reticulum) (MAR07989)
   5alpha-dihydrotestosterone-glucuronide [cytosol] <-> 5alpha-dihydrotestosterone-glucuronide [endoplasmic reticulum]

2276. transport of 5alpha-dihydrotestosterone-glucuronide (cytosol to extracellular) (MAR07990)
   5alpha-dihydrotestosterone-glucuronide [cytosol] + ATP [cytosol] + H2O [cytosol] -> 5alpha-dihydrotestosterone-glucuronide [extracellular] + ADP [cytosol] + H+ [cytosol] + Pi [cytosol]
   Genes: Abcc1

2277. transport of vitamin D2 (cytosol to extracellular) (MAR07994)
   vitamin D2 [cytosol] <-> vitamin D2 [extracellular]

2278. transport of vitamin D2 (cytosol to mitochondria) (MAR07995)
   vitamin D2 [cytosol] <-> vitamin D2 [mitochondria]

2279. transport of 25-hydroxyvitamin D2 (cytosol to extracellular) (MAR07997)
   25-hydroxyvitamin D2 [cytosol] <-> 25-hydroxyvitamin D2 [extracellular]

2280. transport of 25-hydroxyvitamin D2 (cytosol to mitochondria) (MAR07998)
   25-hydroxyvitamin D2 [cytosol] <-> 25-hydroxyvitamin D2 [mitochondria]

2281. transport of (24R)-24,25-dihydroxycalciol (cytosol to mitochondria) (MAR08000)
   (24R)-24,25-dihydroxycalciol [mitochondria] -> (24R)-24,25-dihydroxycalciol [cytosol]

2282. transport of (24R)-24,25-dihydroxycalciol (cytosol to extracellular) (MAR08007)
   (24R)-24,25-dihydroxycalciol [cytosol] -> (24R)-24,25-dihydroxycalciol [extracellular]

2283. transport of 24R,25-dihyoxyvitamin D2 (cytosol to mitochondria) (MAR08001)
   24R,25-dihyoxyvitamin D2 [mitochondria] -> 24R,25-dihyoxyvitamin D2 [cytosol]

2284. transport of 24R,25-dihyoxyvitamin D2 (cytosol to extracellular) (MAR08002)
   24R,25-dihyoxyvitamin D2 [cytosol] -> 24R,25-dihyoxyvitamin D2 [extracellular]

2285. transport of calcidiol (cytosol to mitochondria) (MAR08009)
   calcidiol [cytosol] <-> calcidiol [mitochondria]

2286. transport of calcidiol (cytosol to extracellular) (MAR08010)
   calcidiol [cytosol] <-> calcidiol [extracellular]

2287. transport of 1-piperideine-6-carboxylate (cytosol to peroxisome) (MAR08020)
   1-piperideine-6-carboxylate [cytosol] <-> 1-piperideine-6-carboxylate [peroxisome]
   Genes: Pxmp2
   Evidence: PMID 19352492
   Note: PXMP2 forms a non-selective pore in the peroxisomal membrane; Pxmp2-/- mice keep part of this permeability (PMID:19352492)